A KEGG organism pathway
Organism: Paucibacter sp. KCTC 42545 (Prokaryotes > Bacteria > Betaproteobacteria > Roseateles)
Genes are placed on KEGG's reference pathway by orthology. The organism may not use every step.
Only part of this genome's gene assignments is listed here.

Reaction sequence 1
1. D-Fructose 6-phosphate + D-Glyceraldehyde 3-phosphate <=> D-Erythrose 4-phosphate + D-Xylulose 5-phosphate (R01067, EC 2.2.1.1). Catalysed by transketolase: AT984_16465.
2. D-Erythrose 4-phosphate + D-Fructose 6-phosphate <=> Sedoheptulose 7-phosphate + D-Glyceraldehyde 3-phosphate. Sedoheptulose 7-phosphate + D-Glyceraldehyde 3-phosphate <=> D-Erythrose 4-phosphate + D-Fructose 6-phosphate (R08575, EC 2.2.1.2). Catalysed by transaldolase: AT984_14830.
3. Sedoheptulose 7-phosphate + D-Glyceraldehyde 3-phosphate <=> D-Ribose 5-phosphate + D-Xylulose 5-phosphate (R01641, EC 2.2.1.1). Catalysed by transketolase: AT984_16465.
4. D-Xylulose 5-phosphate <=> D-Ribulose 5-phosphate. D-Ribulose 5-phosphate <=> D-Xylulose 5-phosphate (R01529, EC 5.1.3.1). Catalysed by ribulose-phosphate 3-epimerase: AT984_21500.
5. D-Ribulose 5-phosphate <=> D-Ribose 5-phosphate. D-Ribose 5-phosphate <=> D-Ribulose 5-phosphate (R01056, EC 5.3.1.6). Catalysed by ribose 5-phosphate isomerase A: AT984_09905.

Reaction sequence 2
1. beta-D-Glucose 6-phosphate => D-Glucono-1,5-lactone 6-phosphate. beta-D-Glucose 6-phosphate + NADP+ <=> D-Glucono-1,5-lactone 6-phosphate + NADPH + H+ (R02736, EC 1.1.1.363, 1.1.1.49). Catalysed by glucose-6-phosphate 1-dehydrogenase: AT984_14835.
2. D-Glucono-1,5-lactone 6-phosphate => 6-Phospho-D-gluconate. D-Glucono-1,5-lactone 6-phosphate + H2O <=> 6-Phospho-D-gluconate (R02035, EC 3.1.1.31). Catalysed by 6-phosphogluconolactonase: AT984_16030.
3. 6-Phospho-D-gluconate => 2-Dehydro-3-deoxy-6-phospho-D-gluconate. 6-Phospho-D-gluconate <=> 2-Dehydro-3-deoxy-6-phospho-D-gluconate + H2O (R02036, EC 4.2.1.12). Catalysed by phosphogluconate dehydratase: AT984_07270.
4. 2-Dehydro-3-deoxy-6-phospho-D-gluconate <=> D-Glyceraldehyde 3-phosphate + Pyruvate (R05605, EC 4.1.2.14). Catalysed by 2-dehydro-3-deoxyphosphogluconate aldolase / (4S)-4-hydroxy-2-oxoglutarate aldolase: AT984_07275.

Reaction sequence 3 (genes listed for only part of it)
1. beta-D-Glucose 6-phosphate => D-Glucono-1,5-lactone 6-phosphate. Reaction R02736 (AT984_14835), as in step 1 of reaction sequence 2. Alternatively: beta-D-Glucose 6-phosphate + NAD+ <=> D-Glucono-1,5-lactone 6-phosphate + NADH + H+ (R10907, EC 1.1.1.363). Catalysed by glucose-6-phosphate 1-dehydrogenase: AT984_14835.
2. D-Glucono-1,5-lactone 6-phosphate => 6-Phospho-D-gluconate. Reaction R02035 (AT984_16030), as in step 2 of reaction sequence 2.
3. 6-Phospho-D-gluconate => D-Ribulose 5-phosphate. Reaction R01528 or R10221.
4. D-Ribulose 5-phosphate <=> D-Xylulose 5-phosphate. Reaction R01529 (AT984_21500), as in step 4 of reaction sequence 1.
5. From the product of step 3: D-Ribulose 5-phosphate <=> D-Ribose 5-phosphate. Reaction R01056 (AT984_09905), as in step 5 of reaction sequence 1.
6. D-Ribose 5-phosphate + D-Xylulose 5-phosphate <=> Sedoheptulose 7-phosphate + D-Glyceraldehyde 3-phosphate. Reaction R01641 (AT984_16465), as in step 3 of reaction sequence 1.
7. Sedoheptulose 7-phosphate + D-Glyceraldehyde 3-phosphate <=> D-Erythrose 4-phosphate + D-Fructose 6-phosphate. Reaction R08575 (AT984_14830), as in step 2 of reaction sequence 1.
8. D-Erythrose 4-phosphate + D-Xylulose 5-phosphate <=> D-Fructose 6-phosphate + D-Glyceraldehyde 3-phosphate. Reaction R01067 (AT984_16465), as in step 1 of reaction sequence 1.
9. D-Fructose 6-phosphate <=> alpha-D-Glucose 6-phosphate. alpha-D-Glucose 6-phosphate <=> D-Fructose 6-phosphate (R13199, EC 5.3.1.9). Catalysed by glucose-6-phosphate isomerase: AT984_14825.
10. alpha-D-Glucose 6-phosphate <=> beta-D-Glucose 6-phosphate (R02739, EC 5.3.1.9). Catalysed by glucose-6-phosphate isomerase: AT984_14825.

Reaction sequence 4 (genes listed for only part of it)
1. D-Ribulose 5-phosphate + Formaldehyde <=> D-arabino-Hex-3-ulose 6-phosphate. Reaction R05338.
2. D-arabino-Hex-3-ulose 6-phosphate <=> D-Fructose 6-phosphate. Reaction R05339.
3. D-Fructose 6-phosphate => D-Fructose 1,6-bisphosphate. ATP + D-Fructose 6-phosphate <=> ADP + D-Fructose 1,6-bisphosphate (R00756, EC 2.7.1.11). Catalysed by 6-phosphofructokinase 2: AT984_00375; ATP-dependent phosphofructokinase / diphosphate-dependent phosphofructokinase: AT984_15630.
4. D-Fructose 1,6-bisphosphate <=> D-Glyceraldehyde 3-phosphate. D-Fructose 1,6-bisphosphate <=> Glycerone phosphate + D-Glyceraldehyde 3-phosphate (R01068, EC 4.1.2.13). Catalysed by fructose-bisphosphate aldolase, class II: AT984_00260.

Further reactions
* D-Ribose 5-phosphate <=> 5-Phospho-alpha-D-ribose 1-diphosphate. ATP + D-Ribose 5-phosphate <=> AMP + 5-Phospho-alpha-D-ribose 1-diphosphate (R01049, EC 2.7.6.1). Catalysed by ribose-phosphate pyrophosphokinase: AT984_01660, AT984_01865.
* D-Fructose 6-phosphate <=> D-Fructose 1,6-bisphosphate. Diphosphate + D-Fructose 6-phosphate <=> Orthophosphate + D-Fructose 1,6-bisphosphate (R00764, EC 2.7.1.90). Catalysed by ATP-dependent phosphofructokinase / diphosphate-dependent phosphofructokinase: AT984_15630.
* D-Fructose 1,6-bisphosphate => D-Fructose 6-phosphate. D-Fructose 1,6-bisphosphate + H2O <=> D-Fructose 6-phosphate + Orthophosphate (R00762, EC 3.1.3.11). Catalysed by fructose-1,6-bisphosphatase I: AT984_13065.
* alpha-D-Glucose 6-phosphate <=> beta-D-Fructose 6-phosphate (R02740, EC 5.3.1.9). Catalysed by glucose-6-phosphate isomerase: AT984_14825.
* D-Gluconic acid <=> 2-Keto-D-gluconic acid. D-Gluconic acid + NADP+ <=> 2-Keto-D-gluconic acid + NADPH + H+ (R01739, EC 1.1.1.215). Catalysed by glyoxylate/hydroxypyruvate/2-ketogluconate reductase: AT984_02755.
* D-Glycerate => 2-Phospho-D-glycerate. D-Glycerate + ATP <=> 2-Phospho-D-glycerate + ADP (R08572, EC 2.7.1.165). Catalysed by glycerate 2-kinase: AT984_07790.
* D-Ribose <=> D-Ribose 5-phosphate. ATP + D-Ribose <=> ADP + D-Ribose 5-phosphate (R01051, EC 2.7.1.15). Catalysed by ribokinase: AT984_09380.
* 2-Deoxy-D-ribose 5-phosphate <=> D-Glyceraldehyde 3-phosphate. 2-Deoxy-D-ribose 5-phosphate <=> D-Glyceraldehyde 3-phosphate + Acetaldehyde (R01066, EC 4.1.2.4). Catalysed by deoxyribose-phosphate aldolase: AT984_10055.
* Deoxyribose <=> 2-Deoxy-D-ribose 5-phosphate. 2-Deoxy-D-ribose 5-phosphate + ADP <=> Deoxyribose + ATP (R02750, EC 2.7.1.15). Catalysed by ribokinase: AT984_09380.

Name of this pathway: Pentose phosphate pathway - Paucibacter sp. KCTC 42545
KEGG pathway pkt00030
Class: Metabolism > Carbohydrate metabolism

Modules complete in this genome
* PRPP biosynthesis, ribose-5P => PRPP (M00005)
* Pentose phosphate pathway, non-oxidative phase, fructose-6P => ribose-5P (M00007)
* Entner-Doudoroff pathway, glucose-6P => glyceraldehyde-3P + pyruvate (M00008)
